# Thiamine metabolism - Novacetimonas hansenii
KEGG pathway kha00730
Organism: Novacetimonas hansenii (Prokaryotes > Bacteria > Alphaproteobacteria > Novacetimonas)
Projected from a reference pathway through KEGG orthologs, so not all of it need apply to this organism.
Class: Metabolism > Metabolism of cofactors and vitamins

Thiamine salvage pathway, HMP/HET => TMP (module M00899, complete in this genome):
Step 1: 5-(2-Hydroxyethyl)-4-methylthiazole => 4-Methyl-5-(2-phosphooxyethyl)thiazole. ATP + 5-(2-Hydroxyethyl)-4-methylthiazole <=> ADP + 4-Methyl-5-(2-phosphooxyethyl)thiazole (R04448, EC 2.7.1.50). Catalysed by hydroxyethylthiazole kinase: IFJ82_09345.
Step 2: New starting compound: 4-Amino-5-hydroxymethyl-2-methylpyrimidine => 4-Amino-2-methyl-5-(phosphooxymethyl)pyrimidine. ATP + 4-Amino-5-hydroxymethyl-2-methylpyrimidine <=> ADP + 4-Amino-2-methyl-5-(phosphooxymethyl)pyrimidine (R03471, EC 2.7.1.49). Catalysed by hydroxymethylpyrimidine/phosphomethylpyrimidine kinase: thiD (IFJ82_04015).
Step 3: 4-Amino-2-methyl-5-(phosphooxymethyl)pyrimidine => 4-Amino-5-hydroxymethyl-2-methylpyrimidine diphosphate. ATP + 4-Amino-2-methyl-5-(phosphooxymethyl)pyrimidine <=> ADP + 4-Amino-5-hydroxymethyl-2-methylpyrimidine diphosphate (R04509, EC 2.7.4.7). Catalysed by hydroxymethylpyrimidine/phosphomethylpyrimidine kinase: thiD.
Step 4: 4-Amino-5-hydroxymethyl-2-methylpyrimidine diphosphate + 4-Methyl-5-(2-phosphooxyethyl)thiazole => Thiamin monophosphate. 4-Amino-5-hydroxymethyl-2-methylpyrimidine diphosphate + 4-Methyl-5-(2-phosphooxyethyl)thiazole <=> Diphosphate + Thiamin monophosphate (R03223, EC 2.5.1.3). Catalysed by thiamine-phosphate pyrophosphorylase: IFJ82_11645, thiE (IFJ82_15105).

Thiamine biosynthesis, prokaryotes, AIR (+ DXP/glycine) => TMP/TPP (module M00895, partly present):
Step 1: Sulfur-carrier protein => Adenylyl-[sulfur-carrier protein]. Reaction R07459. No gene is listed for this step.
Step 2: Adenylyl-[sulfur-carrier protein] => Thiocarboxy-[sulfur-carrier protein]. Reaction R07461. No gene is listed for this step.
Step 3: New starting compound: Glycine => Iminoglycine. Glycine + Oxygen <=> Iminoglycine + Hydrogen peroxide (R07463, EC 1.4.3.19). Catalysed by glycine oxidase: IFJ82_11660.
Step 4: 1-Deoxy-D-xylulose 5-phosphate + Iminoglycine + Thiocarboxy-[sulfur-carrier protein] => 2-[(2R,5Z)-2-Carboxy-4-methylthiazol-5(2H)-ylidene]ethyl phosphate. 1-Deoxy-D-xylulose 5-phosphate + Iminoglycine + Thiocarboxy-[sulfur-carrier protein] <=> 2-[(2R,5Z)-2-Carboxy-4-methylthiazol-5(2H)-ylidene]ethyl phosphate + Sulfur-carrier protein + 2 H2O (R10247, EC 2.8.1.10). Catalysed by thiazole synthase: IFJ82_11650.
Step 5: 2-[(2R,5Z)-2-Carboxy-4-methylthiazol-5(2H)-ylidene]ethyl phosphate => 2-(2-Carboxy-4-methylthiazol-5-yl)ethyl phosphate. Reaction R09977. No gene is listed for this step.
Step 6: New starting compound: Aminoimidazole ribotide => 4-Amino-2-methyl-5-(phosphooxymethyl)pyrimidine. Aminoimidazole ribotide + S-Adenosyl-L-methionine <=> 4-Amino-2-methyl-5-(phosphooxymethyl)pyrimidine + 5'-Deoxyadenosine + L-Methionine + Formate + CO (R03472, EC 4.1.99.17). Catalysed by phosphomethylpyrimidine synthase: thiC (IFJ82_00035).
Step 7: 4-Amino-2-methyl-5-(phosphooxymethyl)pyrimidine => 4-Amino-5-hydroxymethyl-2-methylpyrimidine diphosphate. Reaction R04509 (thiD), as in step 3 of module M00899.
Step 8: 4-Amino-5-hydroxymethyl-2-methylpyrimidine diphosphate + 2-(2-Carboxy-4-methylthiazol-5-yl)ethyl phosphate => Thiamin monophosphate. 4-Amino-5-hydroxymethyl-2-methylpyrimidine diphosphate + 2-(2-Carboxy-4-methylthiazol-5-yl)ethyl phosphate <=> Thiamin monophosphate + Diphosphate + CO2 (R10712, EC 2.5.1.3). Catalysed by thiamine-phosphate pyrophosphorylase: IFJ82_11645, thiE.
Step 9: Thiamin monophosphate => Thiamin diphosphate. ATP + Thiamin monophosphate <=> ADP + Thiamin diphosphate (R00617, EC 2.7.4.16). Catalysed by thiamine-monophosphate kinase: thiL (IFJ82_11795).

Further reactions:
Thiamin diphosphate => Thiamin triphosphate. Thiamin diphosphate + ADP <=> Thiamin triphosphate + AMP (R11319, EC 2.7.4.3). Catalysed by adenylate kinase: IFJ82_05210.
Thiamine => 4-Amino-5-hydroxymethyl-2-methylpyrimidine + 5-(2-Hydroxyethyl)-4-methylthiazole. Thiamine + H2O <=> 4-Amino-5-hydroxymethyl-2-methylpyrimidine + 5-(2-Hydroxyethyl)-4-methylthiazole + H+ (R02133, EC 3.5.99.2). Catalysed by thiaminase (transcriptional activator TenA): tenA (IFJ82_12715).
4-Amino-5-aminomethyl-2-methylpyrimidine => 4-Amino-5-hydroxymethyl-2-methylpyrimidine. 4-Amino-5-aminomethyl-2-methylpyrimidine + H2O <=> 4-Amino-5-hydroxymethyl-2-methylpyrimidine + Ammonia (R09993, EC 3.5.99.2). Catalysed by thiaminase (transcriptional activator TenA): tenA.
D-Glyceraldehyde 3-phosphate + Pyruvate => 1-Deoxy-D-xylulose 5-phosphate. Pyruvate + D-Glyceraldehyde 3-phosphate <=> 1-Deoxy-D-xylulose 5-phosphate + CO2 (R05636, EC 2.2.1.7). Catalysed by 1-deoxy-D-xylulose-5-phosphate synthase: IFJ82_03680, IFJ82_07375.
[Enzyme]-cysteine + L-Cysteine => [Enzyme]-S-sulfanylcysteine. [Enzyme]-cysteine + L-Cysteine <=> [Enzyme]-S-sulfanylcysteine + L-Alanine (R07460, EC 2.8.1.7). Catalysed by cysteine desulfurase: IFJ82_13525, IFJ82_13530.

Modules complete in this genome:
Thiamine salvage pathway, HMP/HET => TMP (M00899)
